L-methionine biosynthesis via salvage pathway in Fuscibacter oryzae

Class: Amino-acid biosynthesis. Proteins placed by automatic annotation (unreviewed entries).

Sub-pathway: S-methyl-5-thio-alpha-D-ribose 1-phosphate from S-methyl-5'-thioadenosine (phosphorylase route)
Step 1 of 1: S-methyl-5'-thioadenosine phosphorylase (EC 2.4.2.28). Genes: mtnP (JI744_11405, A0A8J7SVJ0)
  S-methyl-5'-thioadenosine + phosphate = 5-(methylsulfanyl)-alpha-D-ribose 1-phosphate + adenine [RHEA:11852]
